# 12 > 4 > 1 > 2 > 3 > 2

Organism: Solanum tuberosum
Source: MapMan bin assignment (Mercator4 v7, UniTato)

Genes assigned to this bin (3):
- Soltu.DM.04G001870
- Soltu.DM.05G002820
- Soltu.DM.06G025160

Identifier: 12.4.1.2.3.2
Parent bin: Cell division > cytokinesis > preprophase microtubule organization > TON1-TRM-PP2A (TTP) preprophase band formation complex > PP2A protein phosphatase subcomplex
